L-valine degradation in Coccomyxa subellipsoidea C-169

Class: Amino-acid degradation. Proteins placed by automatic annotation (unreviewed entries).

Member: 3-hydroxyisobutyrate dehydrogenase (EC 1.1.1.31). Genes: COCSUDRAFT_17252 (I0YUA5)
  3-hydroxy-2-methylpropanoate + NAD(+) = 2-methyl-3-oxopropanoate + NADH + H(+) [RHEA:17681]
